Glycolysis / Gluconeogenesis - Sideroxydans lithotrophicus
KEGG pathway slt00010
Organism: Sideroxydans lithotrophicus (Prokaryotes > Bacteria > Betaproteobacteria > Sideroxydans)
Derived from the reference map by orthology, which does not show that the pathway is active here.
Class: Metabolism > Carbohydrate metabolism

Glycolysis is the process of converting glucose into pyruvate and generating small amounts of ATP (energy) and NADH (reducing power). It is a central pathway that produces important precursor metabolites: six-carbon compounds of glucose-6P and fructose-6P and three-carbon compounds of glycerone-P, glyceraldehyde-3P, glycerate-3P, phosphoenolpyruvate, and pyruvate. Acetyl-CoA, another important precursor metabolite, is produced by oxidative decarboxylation of pyruvate. When the enzyme genes of this pathway are examined in completely sequenced genomes, the reaction steps of three-carbon compounds from glycerone-P to pyruvate form a conserved core module, which is found in almost all organisms and which sometimes contains operon structures in bacterial genomes. Gluconeogenesis is a synthesis pathway of glucose from noncarbohydrate precursors. It is essentially a reversal of glycolysis with minor variations of alternative paths.

Glycolysis (Embden-Meyerhof pathway), glucose => pyruvate (module M00001, complete in this genome)
Step 1: alpha-D-Glucose => alpha-D-Glucose 6-phosphate. ATP + alpha-D-Glucose <=> ADP + alpha-D-Glucose 6-phosphate (R01786, EC 2.7.1.2). Catalysed by glucokinase: Slit_0981.
Step 2: alpha-D-Glucose 6-phosphate <=> D-Fructose 6-phosphate (R13199, EC 5.3.1.9). Catalysed by glucose-6-phosphate isomerase: Slit_1810.
Step 3: D-Fructose 6-phosphate => D-Fructose 1,6-bisphosphate. ATP + D-Fructose 6-phosphate <=> ADP + D-Fructose 1,6-bisphosphate (R00756, EC 2.7.1.11). Catalysed by ATP-dependent phosphofructokinase / diphosphate-dependent phosphofructokinase: Slit_1358.
Step 4: D-Fructose 1,6-bisphosphate <=> Glycerone phosphate + D-Glyceraldehyde 3-phosphate (R01068, EC 4.1.2.13). Catalysed by fructose-bisphosphate aldolase, class II: Slit_0018, Slit_0992; fructose-bisphosphate aldolase, class I: Slit_1450.
Step 5: Glycerone phosphate <=> D-Glyceraldehyde 3-phosphate. D-Glyceraldehyde 3-phosphate <=> Glycerone phosphate (R01015, EC 5.3.1.1). Catalysed by triosephosphate isomerase (TIM): Slit_1068.
Step 6: D-Glyceraldehyde 3-phosphate <=> 3-Phospho-D-glyceroyl phosphate. D-Glyceraldehyde 3-phosphate + Orthophosphate + NAD+ <=> 3-Phospho-D-glyceroyl phosphate + NADH + H+ (R01061, EC 1.2.1.12). Catalysed by glyceraldehyde 3-phosphate dehydrogenase (phosphorylating): Slit_0015.
Step 7: 3-Phospho-D-glyceroyl phosphate <=> 3-Phospho-D-glycerate. ATP + 3-Phospho-D-glycerate <=> ADP + 3-Phospho-D-glyceroyl phosphate (R01512, EC 2.7.2.3). Catalysed by phosphoglycerate kinase: Slit_0016.
Step 8: 3-Phospho-D-glycerate <=> 2-Phospho-D-glycerate. 2-Phospho-D-glycerate <=> 3-Phospho-D-glycerate (R01518, EC 5.4.2.12). Catalysed by 2,3-bisphosphoglycerate-independent phosphoglycerate mutase: Slit_2620.
Step 9: 2-Phospho-D-glycerate <=> Phosphoenolpyruvate. 2-Phospho-D-glycerate <=> Phosphoenolpyruvate + H2O (R00658, EC 4.2.1.11). Catalysed by enolase 1/2/3: Slit_1884.
Step 10: Phosphoenolpyruvate => Pyruvate. ATP + Pyruvate <=> ADP + Phosphoenolpyruvate (R00200, EC 2.7.1.40). Catalysed by pyruvate kinase: Slit_0017.

Pyruvate oxidation, pyruvate => acetyl-CoA (module M00307, complete in this genome)
Step 1: Pyruvate + Thiamin diphosphate => 2-(alpha-Hydroxyethyl)thiamine diphosphate. Pyruvate + Thiamin diphosphate <=> 2-(alpha-Hydroxyethyl)thiamine diphosphate + CO2 (R00014, EC 1.2.4.1). Catalysed by pyruvate dehydrogenase E1 component: Slit_2746.
Step 2: 2-(alpha-Hydroxyethyl)thiamine diphosphate + Enzyme N6-(lipoyl)lysine <=> [Dihydrolipoyllysine-residue acetyltransferase] S-acetyldihydrolipoyllysine + Thiamin diphosphate (R03270, EC 1.2.4.1). Catalysed by pyruvate dehydrogenase E1 component: Slit_2746.
Step 3: [Dihydrolipoyllysine-residue acetyltransferase] S-acetyldihydrolipoyllysine <=> Acetyl-CoA + Enzyme N6-(dihydrolipoyl)lysine. Acetyl-CoA + Enzyme N6-(dihydrolipoyl)lysine <=> CoA + [Dihydrolipoyllysine-residue acetyltransferase] S-acetyldihydrolipoyllysine (R02569, EC 2.3.1.12). Catalysed by pyruvate dehydrogenase E2 component (dihydrolipoyllysine-residue acetyltransferase): Slit_2747.
* Alternative to steps 1-3: Pyruvate => Acetyl-CoA. Pyruvate + CoA + NAD+ <=> Acetyl-CoA + CO2 + NADH + H+ (R00209, EC 1.2.1.104). Catalysed by pyruvate dehydrogenase E1 component: Slit_2746; dihydrolipoyl dehydrogenase: Slit_2507; pyruvate dehydrogenase E2 component (dihydrolipoyllysine-residue acetyltransferase): Slit_2747. Alternatively: 2 Reduced ferredoxin + Acetyl-CoA + CO2 + 2 H+ <=> 2 Oxidized ferredoxin + Pyruvate + CoA (R01196, EC 1.2.7.1). Catalysed by pyruvate-ferredoxin/flavodoxin oxidoreductase: Slit_2486. Alternatively: Pyruvate + CoA + Oxidized flavodoxin <=> Acetyl-CoA + CO2 + Reduced flavodoxin (R10866, EC 1.2.8.1). Catalysed by pyruvate-ferredoxin/flavodoxin oxidoreductase: Slit_2486.
Step 4: Enzyme N6-(dihydrolipoyl)lysine <=> Enzyme N6-(lipoyl)lysine. Enzyme N6-(dihydrolipoyl)lysine + NAD+ <=> Enzyme N6-(lipoyl)lysine + NADH + H+ (R07618, EC 1.8.1.4). Catalysed by dihydrolipoyl dehydrogenase: Slit_2507.

Further reactions
* D-Fructose 1,6-bisphosphate => D-Fructose 6-phosphate. D-Fructose 1,6-bisphosphate + H2O <=> D-Fructose 6-phosphate + Orthophosphate (R00762, EC 3.1.3.11). Catalysed by fructose-1,6-bisphosphatase I: Slit_0025.
* beta-D-Glucose => beta-D-Glucose 6-phosphate. ATP + beta-D-Glucose <=> ADP + beta-D-Glucose 6-phosphate (R01600, EC 2.7.1.2). Catalysed by glucokinase: Slit_0981.
* alpha-D-Glucose 6-phosphate <=> beta-D-Glucose 6-phosphate (R02739, EC 5.1.3.15, 5.3.1.9). Catalysed by glucose-6-phosphate 1-epimerase: Slit_2074; glucose-6-phosphate isomerase: Slit_1810.
* alpha-D-Glucose 6-phosphate <=> beta-D-Fructose 6-phosphate (R02740, EC 5.3.1.9). Catalysed by glucose-6-phosphate isomerase: Slit_1810.
* D-Fructose 6-phosphate <=> D-Fructose 1,6-bisphosphate. Diphosphate + D-Fructose 6-phosphate <=> Orthophosphate + D-Fructose 1,6-bisphosphate (R00764, EC 2.7.1.90). Catalysed by ATP-dependent phosphofructokinase / diphosphate-dependent phosphofructokinase: Slit_1358.
* Pyruvate <=> Phosphoenolpyruvate. ATP + Pyruvate + H2O <=> AMP + Phosphoenolpyruvate + Orthophosphate (R00199, EC 2.7.9.2). Catalysed by pyruvate, water dikinase: Slit_2479.
* Pyruvate <=> Phosphoenolpyruvate. ATP + Pyruvate + Orthophosphate <=> AMP + Phosphoenolpyruvate + Diphosphate (R00206, EC 2.7.9.1). Catalysed by pyruvate, orthophosphate dikinase: Slit_0924.
* Acetate => Acetyl-CoA. ATP + Acetate + CoA <=> AMP + Diphosphate + Acetyl-CoA (R00235, EC 6.2.1.1). Catalysed by acetyl-CoA synthetase: Slit_1976.
* D-Glucose 1-phosphate <=> alpha-D-Glucose 6-phosphate (R00959, EC 5.4.2.2). Catalysed by phosphoglucomutase: Slit_1882; phosphomannomutase / phosphoglucomutase: Slit_2101.

Modules complete in this genome
* Glycolysis, core module involving three-carbon compounds (M00002)
* Glycolysis (Embden-Meyerhof pathway), glucose => pyruvate (M00001)
* Pyruvate oxidation, pyruvate => acetyl-CoA (M00307)
